Organism: Marchantia polymorpha
Source: MapMan bin assignment (MapMan store resource 538)

Component alpha (1):
mapoly0001s0028

Component beta (1):
mapoly0053s0055

MapMan bin: RNA biosynthesis > RNA polymerase II-dependent transcription > transcription initiation > TATA box-binding protein (TBP) regulation > NC2 regulator heterodimer
Identifier: 15.3.3.6.1
Parent bin: RNA biosynthesis > RNA polymerase II-dependent transcription > transcription initiation > TATA box-binding protein (TBP) regulation
Child terms with annotated genes: RNA biosynthesis > RNA polymerase II-dependent transcription > transcription initiation > TATA box-binding protein (TBP) regulation > NC2 regulator heterodimer > component alpha (1); RNA biosynthesis > RNA polymerase II-dependent transcription > transcription initiation > TATA box-binding protein (TBP) regulation > NC2 regulator heterodimer > component beta (1)
